CTP biosynthesis via de novo pathway in Zavarzinia compransoris

Class: Pyrimidine metabolism. Proteins placed by automatic annotation (unreviewed entries).

Sub-pathway: UDP from UMP (UMPK route)
Step 1 of 1: UMP kinase (EC 2.7.4.22). Genes: pyrH (DKG75_04580, A0A317EA73)
  UMP + ATP = UDP + ADP [RHEA:24400]

Sub-pathway: CTP from UDP
Step 2 of 2: CTP synthase (glutamine hydrolyzing) (EC 6.3.4.2). Genes: pyrG (DKG75_04435, A0A317EEM1)
  UTP + L-glutamine + ATP + H2O = CTP + L-glutamate + ADP + phosphate + 2 H(+) [RHEA:26426]
  UTP + NH4(+) + ATP = CTP + ADP + phosphate + 2 H(+) [RHEA:16597]
  L-glutamine + H2O = L-glutamate + NH4(+) [RHEA:15889]
